Organism: Comamonas serinivorans. Proteins placed by automatic annotation (unreviewed entries).

Sub-pathway: L-serine from 3-phospho-D-glycerate
Step 1 of 3: phosphoglycerate dehydrogenase (EC 1.1.1.95); 2-oxoglutarate reductase (EC 1.1.1.399). Genes: CCO03_07465 (A0A1Y0ELP9)
  (2R)-3-phosphoglycerate + NAD(+) = 3-phosphooxypyruvate + NADH + H(+) [RHEA:12641]
  (R)-2-hydroxyglutarate + NAD(+) = 2-oxoglutarate + NADH + H(+) [RHEA:49612]
Step 2 of 3: phosphoserine transaminase (EC 2.6.1.52). Genes: serC (CCO03_17210, A0A1Y0ETF3)
  O-phospho-L-serine + 2-oxoglutarate = 3-phosphooxypyruvate + L-glutamate [RHEA:14329]
  4-(phosphooxy)-L-threonine + 2-oxoglutarate = (R)-3-hydroxy-2-oxo-4-phosphooxybutanoate + L-glutamate [RHEA:16573]
Step 3 of 3: phosphoserine phosphatase (EC 3.1.3.3). Genes: CCO03_07855 (A0A1Y0EMH9)
  O-phospho-D-serine + H2O = D-serine + phosphate [RHEA:24873]
  O-phospho-L-serine + H2O = L-serine + phosphate [RHEA:21208]

Pathway: L-serine biosynthesis (amino-acid biosynthesis) in Comamonas serinivorans.
